Cell Envelope Biosynthesis in Janibacter limosus NBRC 16128
Subsystem of EMBL GEMs Janibacter limosus NBRC 16128, a genome-scale metabolic model of Janibacter limosus NBRC 16128. It holds 91 reactions and 40 genes.
The model file names no subsystems; reactions are grouped by the subsystem or pathway that their identifiers have in BiGG, VMH, KEGG or MetaCyc, so a group may be only a fragment of its pathway.

1. 3-oxoacyl-[acyl-carrier-protein] reductase (n-C4:0), EC 1.1.1.100
   Acetoacetyl-ACP + H+ + NADPH <-> (3R)-3-Hydroxyacyl-[acyl-carrier protein] + NADP+  (cytosol)
   Genes: WP_068260558.1 or WP_068262627.1 or WP_084349103.1

2. 3-hydroxyacyl-[acyl-carrier-protein] dehydratase (n-C4:0), EC 4.2.1.58
   (3R)-3-Hydroxyacyl-[acyl-carrier protein] -> But-2-enoyl-[acyl-carrier protein] + H2O  (cytosol)

3. Enoyl-[acyl-carrier-protein] reductase (NADH) (n-C4:0), EC 2.3.1.-
   But-2-enoyl-[acyl-carrier protein] + H+ + NADH -> Butyryl-ACP (n-C4:0ACP) + NAD+  (cytosol)
   Genes: WP_068265695.1

4. 3-oxoacyl-[acyl-carrier-protein] synthase (n-C6:0), EC 2.3.1.86
   Butyryl-ACP (n-C4:0ACP) + H+ + Malonyl-[acyl-carrier protein] -> 3-Oxohexanoyl-[acyl-carrier protein] + Acyl carrier protein + CO2  (cytosol)
   Genes: WP_068259338.1

5. 3-oxoacyl-[acyl-carrier-protein] reductase (n-C6:0), EC 2.3.1.86
   3-Oxohexanoyl-[acyl-carrier protein] + H+ + NADPH <-> (R)-3-Hydroxyhexanoyl-[acyl-carrier protein] + NADP+  (cytosol)
   Genes: WP_068260558.1 or WP_068262627.1 or WP_084349103.1

6. 3-hydroxyacyl-[acyl-carrier-protein] dehydratase (n-C6:0), EC 4.2.1.59
   (R)-3-Hydroxyhexanoyl-[acyl-carrier protein] -> H2O + Trans-Hex-2-enoyl-[acyl-carrier protein]  (cytosol)

7. Enoyl-[acyl-carrier-protein] reductase (NADH) (n-C6:0), EC 2.3.1.-
   H+ + NADH + Trans-Hex-2-enoyl-[acyl-carrier protein] -> Hexanoyl-ACP (n-C6:0ACP) + NAD+  (cytosol)
   Genes: WP_068265695.1

8. 3-oxoacyl-[acyl-carrier-protein] synthase (n-C8:0), EC 2.3.1.86
   H+ + Hexanoyl-ACP (n-C6:0ACP) + Malonyl-[acyl-carrier protein] -> 3-Oxooctanoyl-[acyl-carrier protein] + Acyl carrier protein + CO2  (cytosol)
   Genes: WP_068259338.1

9. 3-oxoacyl-[acyl-carrier-protein] reductase (n-C8:0), EC 2.3.1.86
   3-Oxooctanoyl-[acyl-carrier protein] + H+ + NADPH <-> (R)-3-Hydroxyoctanoyl-[acyl-carrier protein] + NADP+  (cytosol)
   Genes: WP_068260558.1 or WP_068262627.1 or WP_084349103.1

10. Acyl-[acyl-carrier-protein] synthetase (n-C14:0), EC 6.2.1.20
   Acyl carrier protein + ATP + Tetradecanoate (n-C14:0) -> AMP + Myristoyl-ACP (n-C14:0ACP) + Diphosphate  (cytosol)
   Genes: WP_068266082.1

11. 3-oxoacyl-[acyl-carrier-protein] synthase (n-C16:0), EC 2.3.1.86
   H+ + Malonyl-[acyl-carrier protein] + Myristoyl-ACP (n-C14:0ACP) -> 3-Oxohexadecanoyl-[acyl-carrier protein] + Acyl carrier protein + CO2  (cytosol)
   Genes: WP_068259338.1

12. 3-oxoacyl-[acyl-carrier-protein] reductase (n-C16:0), EC 2.3.1.86
   3-Oxohexadecanoyl-[acyl-carrier protein] + H+ + NADPH <-> R-3-hydroxypalmitoyl-[acyl-carrier protein] + NADP+  (cytosol)
   Genes: WP_068260558.1 or WP_068262627.1 or WP_084349103.1

13. 3-hydroxyacyl-[acyl-carrier-protein] dehydratase (n-C16:0), EC 4.2.1.59
   R-3-hydroxypalmitoyl-[acyl-carrier protein] -> H2O + Trans-Hexadec-2-enoyl-[acyl-carrier protein]  (cytosol)

14. Enoyl-[acyl-carrier-protein] reductase (NADH) (n-C16:0), EC 1.3.1.9
   H+ + NADH + Trans-Hexadec-2-enoyl-[acyl-carrier protein] -> NAD+ + Palmitoyl-ACP (n-C16:0ACP)  (cytosol)
   Genes: WP_068265695.1

15. 3-oxoacyl-[acyl-carrier-protein] synthase (n-C18:0), EC 2.3.1.41
   H+ + Malonyl-[acyl-carrier protein] + Palmitoyl-ACP (n-C16:0ACP) -> 3-Oxooctadecanoyl-[acyl-carrier protein] + Acyl carrier protein + CO2  (cytosol)
   Genes: WP_068259338.1

16. 3-oxoacyl-[acyl-carrier-protein] reductase (n-C18:0), EC 1.1.1.100
   3-Oxooctadecanoyl-[acyl-carrier protein] + H+ + NADPH <-> (R)-3-Hydroxyoctadecanoyl-[acyl-carrier protein] + NADP+  (cytosol)
   Genes: WP_068260558.1 or WP_068262627.1 or WP_084349103.1

17. 3-hydroxyacyl-[acyl-carrier-protein] dehydratase (n-C18:0), EC 4.2.1.61
   (R)-3-Hydroxyoctadecanoyl-[acyl-carrier protein] -> H2O + Trans-octadec-2-enoyl-[acyl-carrier protein]  (cytosol)

18. Enoyl-[acyl-carrier-protein] reductase (NADH) (n-C18:0), EC 1.3.1.9
   H+ + NADH + Trans-octadec-2-enoyl-[acyl-carrier protein] -> NAD+ + Octadecanoyl-ACP (n-C18:0ACP)  (cytosol)
   Genes: WP_068265695.1

19. Acyl-[acyl-carrier-protein] synthetase  (n-C14:1), EC 6.2.1.20
   Acyl carrier protein + ATP + Tetradecenoate (n-C14:1) -> AMP + Diphosphate + Cis-tetradec-7-enoyl-[acyl-carrier protein] (n-C14:1)  (cytosol)
   Genes: WP_068266082.1

20. 3-oxoacyl-[acyl-carrier-protein] synthase (n-C16:1), EC 2.3.1.41
   H+ + Malonyl-[acyl-carrier protein] + Cis-tetradec-7-enoyl-[acyl-carrier protein] (n-C14:1) -> 3-oxo-cis-palm-9-eoyl-[acyl-carrier protein] + Acyl carrier protein + CO2  (cytosol)

21. 3-oxoacyl-[acyl-carrier-protein] reductase (n-C16:1), EC 1.1.1.100
   3-oxo-cis-palm-9-eoyl-[acyl-carrier protein] + H+ + NADPH -> (R)-3-hydroxy-cis-palm-9-eoyl-[acyl-carrier protein] + NADP+  (cytosol)
   Genes: WP_068260558.1 or WP_068262627.1 or WP_084349103.1

22. 3-hydroxyacyl-[acyl-carrier-protein] dehydratase (n-C16:1), EC 4.2.1.61
   (R)-3-hydroxy-cis-palm-9-eoyl-[acyl-carrier protein] -> H2O + Trans-3-cis-9-palmitoleoyl-[acyl-carrier protein]  (cytosol)

23. Enoyl-[acyl-carrier-protein] reductase (NADH) (n-C16:1), EC 1.3.1.9
   H+ + NADH + Trans-3-cis-9-palmitoleoyl-[acyl-carrier protein] -> Cis-hexadec-9-enoyl-[acyl-carrier protein] (n-C16:1) + NAD+  (cytosol)
   Genes: WP_068265695.1

24. 3-oxoacyl-[acyl-carrier-protein] synthase (n-C18:1), EC 2.3.1.179
   H+ + Cis-hexadec-9-enoyl-[acyl-carrier protein] (n-C16:1) + Malonyl-[acyl-carrier protein] -> 3-oxo-cis-vacc-11-enoyl-[acyl-carrier protein] + Acyl carrier protein + CO2  (cytosol)
   Genes: WP_068259338.1

25. 3-oxoacyl-[acyl-carrier-protein] reductase (n-C18:1), EC 1.1.1.100
   3-oxo-cis-vacc-11-enoyl-[acyl-carrier protein] + H+ + NADPH -> (R)-3-hydroxy-cis-vacc-11-enoyl-[acyl-carrier protein] + NADP+  (cytosol)
   Genes: WP_068260558.1 or WP_068262627.1 or WP_084349103.1

26. 3-hydroxyacyl-[acyl-carrier-protein] dehydratase (n-C18:1), EC 4.2.1.61
   (R)-3-hydroxy-cis-vacc-11-enoyl-[acyl-carrier protein] -> H2O + Trans-3-cis-11-vacceoyl-[acyl-carrier protein]  (cytosol)

27. Enoyl-[acyl-carrier-protein] reductase (NADH) (n-C18:1), EC 1.3.1.9
   H+ + NADH + Trans-3-cis-11-vacceoyl-[acyl-carrier protein] -> NAD+ + Cis-octadec-11-enoyl-[acyl-carrier protein] (n-C18:1)  (cytosol)
   Genes: WP_068265695.1

28. Acyl-[acyl-carrier-protein] synthetase  (n-C16:0), EC 6.2.1.20
   Acyl carrier protein + ATP + Hexadecanoate (n-C16:0) -> AMP + Palmitoyl-ACP (n-C16:0ACP) + Diphosphate  (cytosol)
   Genes: WP_068266082.1

29. Acyl-[acyl-carrier-protein] synthetase  (n-C16:1)
   Acyl carrier protein + ATP + Hexadecenoate (n-C16:1) -> AMP + Cis-hexadec-9-enoyl-[acyl-carrier protein] (n-C16:1) + Diphosphate  (cytosol)
   Genes: WP_068266082.1

30. Acyl-[acyl-carrier-protein] synthetase  (n-C18:1)
   Acyl carrier protein + ATP + Octadecenoate (n-C18:1) -> AMP + Cis-octadec-11-enoyl-[acyl-carrier protein] (n-C18:1) + Diphosphate  (cytosol)
   Genes: WP_068266082.1

31. Acyl-[acyl-carrier-protein] synthetase  (n-C18:0), EC 6.2.1.20
   Acyl carrier protein + ATP + Octadecanoate (n-C18:0) -> AMP + Octadecanoyl-ACP (n-C18:0ACP) + Diphosphate  (cytosol)
   Genes: WP_068266082.1

32. Acyl-[acyl-carrier-protein] synthetase  (n-C12:0), EC 6.2.1.
   Acyl carrier protein + ATP + Dodecanoate (n-C12:0) -> AMP + Dodecanoyl-ACP (n-C12:0ACP) + Diphosphate  (cytosol)
   Genes: WP_068266082.1

33. 3-oxoacyl-[acyl-carrier-protein] synthase (n-C14:0), EC 2.3.1.86
   Dodecanoyl-ACP (n-C12:0ACP) + H+ + Malonyl-[acyl-carrier protein] -> 3-Oxotetradecanoyl-[acyl-carrier protein] + Acyl carrier protein + CO2  (cytosol)
   Genes: WP_068259338.1

34. 3-oxoacyl-[acyl-carrier-protein] reductase (n-C14:0), EC 2.3.1.86
   3-Oxotetradecanoyl-[acyl-carrier protein] + H+ + NADPH <-> (R)-3-Hydroxytetradecanoyl-[acyl-carrier protein] + NADP+  (cytosol)
   Genes: WP_068260558.1 or WP_068262627.1 or WP_084349103.1

35. Acyl-[acyl-carrier-protein] synthetase  (n-C10:0), EC 6.2.1.20
   Acyl carrier protein + ATP + Decanoate (n-C10:0) -> AMP + Decanoyl-ACP (n-C10:0ACP) + Diphosphate  (cytosol)
   Genes: WP_068266082.1

36. 3-oxoacyl-[acyl-carrier-protein] synthase (n-C12:0), EC 2.3.1.86
   Decanoyl-ACP (n-C10:0ACP) + H+ + Malonyl-[acyl-carrier protein] -> 3-Oxododecanoyl-[acyl-carrier protein] + Acyl carrier protein + CO2  (cytosol)
   Genes: WP_068259338.1

37. 3-oxoacyl-[acyl-carrier-protein] reductase (n-C12:0), EC 2.3.1.86
   3-Oxododecanoyl-[acyl-carrier protein] + H+ + NADPH <-> (R)-3-Hydroxydodecanoyl-[acyl-carrier protein] + NADP+  (cytosol)
   Genes: WP_068260558.1 or WP_068262627.1 or WP_084349103.1

38. Acyl-[acyl-carrier-protein] synthetase  (n-C8:0), EC 6.2.1.
   Acyl carrier protein + ATP + Octanoate (n-C8:0) -> AMP + Octanoyl-ACP (n-C8:0ACP) + Diphosphate  (cytosol)
   Genes: WP_068266082.1

39. 3-oxoacyl-[acyl-carrier-protein] synthase (n-C10:0), EC 2.3.1.86
   H+ + Malonyl-[acyl-carrier protein] + Octanoyl-ACP (n-C8:0ACP) -> 3-Oxodecanoyl-[acyl-carrier protein] + Acyl carrier protein + CO2  (cytosol)
   Genes: WP_068259338.1

40. 3-oxoacyl-[acyl-carrier-protein] reductase (n-C10:0), EC 2.3.1.86
   3-Oxodecanoyl-[acyl-carrier protein] + H+ + NADPH <-> (R)-3-Hydroxydecanoyl-[acyl-carrier protein] + NADP+  (cytosol)
   Genes: WP_068260558.1 or WP_068262627.1 or WP_084349103.1

41. D-alanine-D-alanine ligase (reversible), EC 6.3.2.4
   2 D-Alanine + ATP <-> ADP + D-Alanyl-D-alanine + H+ + Phosphate  (cytosol)
   Genes: WP_068265667.1

42. UDP-N-acetylmuramoyl-L-alanyl-D-glutamyl-meso-2,6-diaminopimeloyl-D-alanyl-D-alanine synthetase, EC 6.3.2.10
   D-Alanyl-D-alanine + ATP + UDP-N-acetylmuramoyl-L-alanyl-D-gamma-glutamyl-meso-2,6-diaminopimelate -> ADP + H+ + Phosphate + UDP-N-acetylmuramoyl-L-alanyl-D-glutamyl-meso-2,6-diaminopimeloyl-D-alanyl-D-alanine  (cytosol)
   Genes: WP_084349456.1

43. Phospho-N-acetylmuramoyl-pentapeptide-transferase (meso-2,6-diaminopimelate), EC 2.7.8.13
   Undecaprenyl phosphate + UDP-N-acetylmuramoyl-L-alanyl-D-glutamyl-meso-2,6-diaminopimeloyl-D-alanyl-D-alanine -> Undecaprenyl-diphospho-N-acetylmuramoyl-L-alanyl-D-glutamyl-meso-2,6-diaminopimeloyl-D-alanyl-D-alanine + UMP  (cytosol)
   Genes: WP_068265767.1

44. UDP-N-acetylglucosamine-N-acetylmuramyl-(pentapeptide)pyrophosphoryl-undecaprenol N-acetylglucosamine transferase, EC 2.4.1.227
   UDP-N-acetyl-D-glucosamine + Undecaprenyl-diphospho-N-acetylmuramoyl-L-alanyl-D-glutamyl-meso-2,6-diaminopimeloyl-D-alanyl-D-alanine -> H+ + Undecaprenyl-diphospho-N-acetylmuramoyl-(N-acetylglucosamine)-L-ala-D-glu-meso-2,6-diaminopimeloyl-D-ala-D-ala + UDP  (cytosol)
   Genes: WP_068265773.1

45. PBP substrate translocator
   Undecaprenyl-diphospho-N-acetylmuramoyl-(N-acetylglucosamine)-L-ala-D-glu-meso-2,6-diaminopimeloyl-D-ala-D-ala [cytosol] <-> Undecaprenyl-diphospho-N-acetylmuramoyl-(N-acetylglucosamine)-L-ala-D-glu-meso-2,6-diaminopimeloyl-D-ala-D-ala [extracellular space]
   Genes: WP_068258806.1

46. Ethanolamine ammonia-lyase, EC 4.3.1.7
   Ethanolamine -> Acetaldehyde + Ammonium  (cytosol)

47. Fatty-acid-CoA ligase (decanoate transport via vectoral Co-A coupling)
   ATP [cytosol] + CoA [cytosol] + Decanoate (n-C10:0) [periplasm] + H+ [periplasm] -> AMP [cytosol] + Decanoyl-CoA (n-C10:0CoA) [cytosol] + H+ [cytosol] + Diphosphate [cytosol]
   Genes: WP_068258619.1 or WP_068258764.1 or WP_068260168.1 or WP_068260595.1 or WP_068264983.1

48. Fatty-acid-CoA thioesterase (decanoate), EC 3.1.2.2
   Decanoyl-CoA (n-C10:0CoA) + H2O -> CoA + Decanoate (n-C10:0) + H+  (cytosol)
   Genes: WP_068265870.1

49. Fatty-acid-CoA ligase (dodecanoate transport via vectoral Co-A coupling)
   ATP [cytosol] + CoA [cytosol] + Dodecanoate (n-C12:0) [periplasm] + H+ [periplasm] -> AMP [cytosol] + Dodecanoyl-CoA (n-C12:0CoA) [cytosol] + H+ [cytosol] + Diphosphate [cytosol]
   Genes: WP_068258619.1 or WP_068258764.1 or WP_068260168.1 or WP_068260595.1 or WP_068264983.1

50. Fatty-acid-CoA thioesterase (dodecanoate), EC 3.1.2.2
   Dodecanoyl-CoA (n-C12:0CoA) + H2O -> CoA + Dodecanoate (n-C12:0) + H+  (cytosol)
   Genes: WP_068265870.1

51. Fatty-acid-CoA ligase (tetradecanoate transport via vectoral Co-A coupling)
   ATP [cytosol] + CoA [cytosol] + H+ [periplasm] + Tetradecanoate (n-C14:0) [periplasm] -> AMP [cytosol] + H+ [cytosol] + Diphosphate [cytosol] + Tetradecanoyl-CoA (n-C14:0CoA) [cytosol]
   Genes: WP_068258619.1 or WP_068258764.1 or WP_068260168.1 or WP_068260595.1 or WP_068264983.1

52. Fatty-acid-CoA thioesterase (tetradecanoate), EC 3.1.2.2
   H2O + Tetradecanoyl-CoA (n-C14:0CoA) -> CoA + H+ + Tetradecanoate (n-C14:0)  (cytosol)
   Genes: WP_068263024.1 or WP_068265870.1

53. Fatty-acid-CoA ligase (tetradecenoate transport via vectoral Co-A coupling)
   ATP [cytosol] + CoA [cytosol] + H+ [periplasm] + Tetradecenoate (n-C14:1) [periplasm] -> AMP [cytosol] + H+ [cytosol] + Diphosphate [cytosol] + Tetradecenoyl-CoA (n-C14:1CoA) [cytosol]
   Genes: WP_068258619.1 or WP_068258764.1 or WP_068260168.1 or WP_068260595.1 or WP_068264983.1

54. Fatty-acid-CoA thioesterase (tetradecenoate)
   H2O + Tetradecenoyl-CoA (n-C14:1CoA) -> CoA + H+ + Tetradecenoate (n-C14:1)  (cytosol)
   Genes: WP_068265870.1

55. Fatty-acid-CoA ligase (hexadecanoate transport via vectoral Co-A coupling)
   ATP [cytosol] + CoA [cytosol] + H+ [periplasm] + Hexadecanoate (n-C16:0) [periplasm] -> AMP [cytosol] + H+ [cytosol] + Palmitoyl-CoA (n-C16:0CoA) [cytosol] + Diphosphate [cytosol]
   Genes: WP_068258619.1 or WP_068258764.1 or WP_068260168.1 or WP_068260595.1 or WP_068264983.1

56. Fatty-acid-CoA thioesterase (hexadecanoate), EC 3.1.2.22
   H2O + Palmitoyl-CoA (n-C16:0CoA) -> CoA + H+ + Hexadecanoate (n-C16:0)  (cytosol)
   Genes: WP_068263024.1 or WP_068265870.1

57. Fatty-acid-CoA ligase (hexadecenoate transport via vectoral Co-A coupling)
   ATP [cytosol] + CoA [cytosol] + H+ [periplasm] + Hexadecenoate (n-C16:1) [periplasm] -> AMP [cytosol] + H+ [cytosol] + Hexadecenoyl-CoA (n-C16:1CoA) [cytosol] + Diphosphate [cytosol]
   Genes: WP_068258619.1 or WP_068258764.1 or WP_068260168.1 or WP_068260595.1 or WP_068264983.1

58. Fatty-acid-CoA thioesterase (hexadecenoate)
   H2O + Hexadecenoyl-CoA (n-C16:1CoA) -> CoA + H+ + Hexadecenoate (n-C16:1)  (cytosol)
   Genes: WP_068263024.1 or WP_068265870.1

59. Fatty-acid-CoA ligase (octadecanoate transport via vectoral Co-A coupling)
   ATP [cytosol] + CoA [cytosol] + H+ [periplasm] + Octadecanoate (n-C18:0) [periplasm] -> AMP [cytosol] + H+ [cytosol] + Diphosphate [cytosol] + Stearoyl-CoA (n-C18:0CoA) [cytosol]
   Genes: WP_068258619.1 or WP_068258764.1 or WP_068260168.1 or WP_068260595.1 or WP_068264983.1

60. Fatty-acid-CoA thioesterase (octadecanoate), EC 3.1.2.2
   H2O + Stearoyl-CoA (n-C18:0CoA) -> CoA + H+ + Octadecanoate (n-C18:0)  (cytosol)
   Genes: WP_068265870.1

61. Fatty-acid-CoA ligase (octadecenoate transport via vectoral Co-A coupling)
   ATP [cytosol] + CoA [cytosol] + H+ [periplasm] + Octadecenoate (n-C18:1) [periplasm] -> AMP [cytosol] + H+ [cytosol] + Octadecenoyl-CoA (n-C18:1CoA) [cytosol] + Diphosphate [cytosol]
   Genes: WP_068258619.1 or WP_068258764.1 or WP_068260168.1 or WP_068260595.1 or WP_068264983.1

62. Fatty-acid-CoA thioesterase (octadecenoate)
   H2O + Octadecenoyl-CoA (n-C18:1CoA) -> CoA + H+ + Octadecenoate (n-C18:1)  (cytosol)
   Genes: WP_068265870.1

63. Fatty-acid-CoA ligase (hexanoate transport via vectoral Co-A coupling)
   ATP [cytosol] + CoA [cytosol] + H+ [periplasm] + Hexanoate (n-C6:0) [periplasm] -> AMP [cytosol] + H+ [cytosol] + Hexanoyl-CoA (n-C6:0CoA) [cytosol] + Diphosphate [cytosol]
   Genes: WP_068258619.1 or WP_068258764.1 or WP_068260168.1 or WP_068260595.1 or WP_068264983.1

64. Fatty-acid-CoA thioesterase (hexanoate)
   H2O + Hexanoyl-CoA (n-C6:0CoA) -> CoA + H+ + Hexanoate (n-C6:0)  (cytosol)
   Genes: WP_068265870.1

65. Fatty-acid-CoA ligase (octanoate transport via vectoral Co-A coupling)
   ATP [cytosol] + CoA [cytosol] + H+ [periplasm] + Octanoate (n-C8:0) [periplasm] -> AMP [cytosol] + H+ [cytosol] + Octanoyl-CoA (n-C8:0CoA) [cytosol] + Diphosphate [cytosol]
   Genes: WP_068258619.1 or WP_068258764.1 or WP_068260168.1 or WP_068260595.1 or WP_068264983.1

66. Fatty-acid-CoA thioesterase (octanoate)
   H2O + Octanoyl-CoA (n-C8:0CoA) -> CoA + H+ + Octanoate (n-C8:0)  (cytosol)
   Genes: WP_068265870.1

67. Glucosamine-1-phosphate N-acetyltransferase, EC 2.3.1.157
   Acetyl-CoA + D-Glucosamine 1-phosphate -> N-Acetyl-D-glucosamine 1-phosphate + CoA + H+  (cytosol)
   Genes: WP_084349316.1

68. UDP-N-acetylglucosamine diphosphorylase, EC 2.7.7.23
   N-Acetyl-D-glucosamine 1-phosphate + H+ + UTP -> Diphosphate + UDP-N-acetyl-D-glucosamine  (cytosol)
   Genes: WP_084349316.1

69. UDP-N-acetylglucosamine 1-carboxyvinyltransferase, EC 2.5.1.7
   Phosphoenolpyruvate + UDP-N-acetyl-D-glucosamine -> Phosphate + UDP-N-acetyl-3-O-(1-carboxyvinyl)-D-glucosamine  (cytosol)
   Genes: WP_068264746.1

70. UDP-N-acetylenolpyruvoylglucosamine reductase, EC 1.3.1.98
   H+ + NADPH + UDP-N-acetyl-3-O-(1-carboxyvinyl)-D-glucosamine -> NADP+ + UDP-N-acetylmuramate  (cytosol)
   Genes: WP_068260612.1

71. UDP-N-acetylmuramoyl-L-alanine synthetase, EC 6.3.2.8
   L-Alanine + ATP + UDP-N-acetylmuramate -> ADP + H+ + Phosphate + UDP-N-acetylmuramoyl-L-alanine  (cytosol)
   Genes: WP_068265781.1

72. UDP-N-acetylmuramoyl-L-alanyl-D-glutamate synthetase, EC 6.3.2.9
   ATP + D-Glutamate + UDP-N-acetylmuramoyl-L-alanine -> ADP + H+ + Phosphate + UDP-N-acetylmuramoyl-L-alanyl-D-glutamate  (cytosol)
   Genes: WP_068265770.1

73. UDP-N-acetylmuramoyl-L-alanyl-D-glutamyl-meso-2,6-diaminopimelate synthetase, EC 6.3.2.13
   Meso-2,6-Diaminoheptanedioate + ATP + UDP-N-acetylmuramoyl-L-alanyl-D-glutamate -> ADP + H+ + Phosphate + UDP-N-acetylmuramoyl-L-alanyl-D-gamma-glutamyl-meso-2,6-diaminopimelate  (cytosol)
   Genes: WP_068262174.1 or WP_068265764.1

74. Alpha-D-glucose cytidylyltransferase, EC 2.7.7.33
   CTP + D-Glucose 1-phosphate + H+ <-> Diphosphate + CDP-glucose  (cytosol)

75. CDP glucose 4 6 dehydratase, EC 4.2.1.45
   CDP-glucose -> H2O + CDP-4-dehydro-6-deoxy-D-glucose  (cytosol)

76. CDP 4 dehydro 6 deoxyglucose reductase
   H+ + NADH + CDP-4-dehydro-6-deoxy-D-glucose -> H2O + NAD+ + CDP-4-dehydro-3-6-dideoxy-D-glucose  (cytosol)

77. CDP abequose synthase
   H+ + NADH + CDP-4-dehydro-3-6-dideoxy-D-glucose -> NAD+ + CDP-abequose  (cytosol)

78. Glucose-1-phosphate thymidylyltransferase, EC 2.7.7.24
   DTTP + D-Glucose 1-phosphate + H+ -> DTDPglucose + Diphosphate  (cytosol)
   Genes: WP_068259792.1

79. DTDPglucose 4,6-dehydratase, EC 4.2.1.46
   DTDPglucose -> DTDP-4-dehydro-6-deoxy-D-glucose + H2O  (cytosol)
   Genes: WP_068259782.1 or WP_068264131.1 or WP_084349501.1

80. DTDP-4-dehydrorhamnose 3,5-epimerase, EC 5.1.3.13
   DTDP-4-dehydro-6-deoxy-D-glucose -> DTDP-4-dehydro-6-deoxy-L-mannose  (cytosol)

81. DTDP-4-dehydrorhamnose reductase, EC 1.1.1.133
   DTDP-4-dehydro-6-deoxy-L-mannose + H+ + NADPH -> DTDP-L-rhamnose + NADP+  (cytosol)

82. UTP-glucose-1-phosphate uridylyltransferase (irreversible), EC 2.7.7.9
   D-Glucose 1-phosphate + H+ + UTP -> Diphosphate + UDPglucose  (cytosol)
   Genes: WP_068265429.1

83. UDPglucose 6-dehydrogenase, EC 1.1.1.22
   H2O + 2 NAD+ + UDPglucose -> 3 H+ + 2 NADH + UDP-D-glucuronate  (cytosol)
   Genes: WP_068264457.1

84. Glutamine-fructose-6-phosphate transaminase, EC 2.6.1.16
   D-Fructose 6-phosphate + L-Glutamine -> D-Glucosamine 6-phosphate + L-Glutamate  (cytosol)
   Genes: WP_068262304.1 or WP_084349320.1

85. Phosphoglucosamine mutase, EC 5.4.2.10
   D-Glucosamine 1-phosphate <-> D-Glucosamine 6-phosphate  (cytosol)

86. Glutamate racemase, EC 5.1.1.3
   D-Glutamate <-> L-Glutamate  (cytosol)
   Genes: WP_068266326.1

87. Myo-inositol 1-phosphatase, EC 3.1.3.25
   H2O + 1D-myo-Inositol 1-phosphate -> Myo-Inositol + Phosphate  (cytosol)
   Genes: WP_068259719.1 or WP_068265896.1 or WP_084349383.1

88. O-antigen Acetyl-Transferase
   Acetyl-CoA + Undecaprenyl diphosphate galactose-rhamnose-mannose-abequose -> CoA + Undecaprenyl diphosphate galactose-rhamnose-mannose-abequose-acetyl  (cytosol)

89. Undecaprenyl-diphosphatase
   H2O + Undecaprenyl diphosphate -> H+ + Phosphate + Undecaprenyl phosphate  (cytosol)
   Genes: WP_068260914.1

90. GDP-mannose phyrophosphatase, EC 3.6.1.21
   GDP-D-mannose + H2O -> GMP + 2 H+ + D-Mannose 1-phosphate  (cytosol)

91. Mannose-1-phosphate guanylyltransferase (GDP), EC 2.7.7.22
   GDP + H+ + D-Mannose 1-phosphate -> GDP-D-mannose + Phosphate  (cytosol)
   Genes: WP_068258419.1 or WP_068263162.1